Betaine biosynthesis via choline pathway in Rynchops niger

Class: Amine and polyamine biosynthesis. Proteins placed by automatic annotation (unreviewed entries).

Sub-pathway: betaine aldehyde from choline (cytochrome c reductase route)
Step 1 of 1: choline dehydrogenase (EC 1.1.99.1). Genes: Chdh (RYNNIG_R04940, A0A7L1KJJ2)
  choline + A = betaine aldehyde + AH2 [RHEA:17433]
